Isopentenyl diphosphate biosynthesis via mevalonate pathway in Halorubrum kocurii JCM 14978

Class: Isoprenoid biosynthesis. Proteins placed by automatic annotation (unreviewed entries).

Sub-pathway: isopentenyl diphosphate from (R)-mevalonate
Step 1 of 3: mevalonate kinase (EC 2.7.1.36). Genes: mvk (C468_07861, M0P4Y1)
  (R)-mevalonate + ATP = (R)-5-phosphomevalonate + ADP + H(+) [RHEA:17065]
